Arginine biosynthesis in Fervidobacterium pennivorans DSM 9078

Genome GCF_000235405.2 (Thermotogota); 3 of 12 orthologous groups present.

- ArgD, Acetylornithine aminotransferase (COG4992; EC 2.6.1.11;EC 2.6.1.17): FERPE_RS01545 (WP_014450924.1, 379 aa)
  N(2)-acetyl-L-ornithine + 2-oxoglutarate = N-acetyl-L-glutamate 5-semialdehyde + L-glutamate; N-succinyl-(2S,6S)-2,6-diaminopimelate + 2-oxoglutarate = (S)-2-succinylamino-6-oxoheptanedioate + L-glutamate
- ArgE, Acetylornithine deacetylase (COG0624; EC 3.5.1.16): FERPE_RS06005 (WP_014451755.1, 463 aa)
  N(2)-acetyl-L-ornithine + H2O = L-ornithine + acetate
- ArgF, Ornithine carbamoyltransferase (COG0078; EC 2.1.3.3): FERPE_RS04755 (WP_014451518.1, 313 aa)
  carbamoyl phosphate + L-ornithine = L-citrulline + phosphate + H(+)
Not found in this genome: ArgA (COG1246), ArgJ (COG1364), ArgB (COG0548), ArgC (COG0002), ArgD (COG0160), CarA (COG0505), CarB (COG0458), ArgG (COG0137), ArgH (COG0165)
